Pathway: Other glycan degradation - Acidianus manzaensis
KEGG pathway aman00511
Organism: Acidianus manzaensis (Prokaryotes > Archaea > Thermoproteota > Acidianus)
Projected from a reference pathway through KEGG orthologs, so not all of it need apply to this organism.
Class: Metabolism > Glycan biosynthesis and metabolism

Genes
- B6F84_03570: beta-galactosidase [K01190; EC 3.2.1.23]
- B6F84_04960: beta-galactosidase [K01190; EC 3.2.1.23]
- B6F84_05080: alpha-mannosidase [K01191; EC 3.2.1.24]
- B6F84_05115: hypothetical protein [K17108; EC 3.2.1.45]
